MapMan bin: Photosynthesis > photophosphorylation > ATP synthase complex > assembly > assembly factor (CGL160)
Species: Lotus japonicus
Database: MapMan bin assignment (PLAZA 5.0)
Identifier: 1.1.9.3.1
Parent bin: Photosynthesis > photophosphorylation > ATP synthase complex > assembly

Genes assigned to this bin (1):
- Lj3g0015335
